Pathway: Mismatch repair - Shewanella chilikensis
KEGG pathway schk03430
Organism: Shewanella chilikensis (Prokaryotes > Bacteria > other Gammaproteobacteria > Shewanella)
Projected from a reference pathway through KEGG orthologs, so not all of it need apply to this organism.
Class: Genetic Information Processing > Replication and repair

[Genes]
  mutS (GII14_07155): DNA mismatch repair protein MutS [K03555]
  mutL (GII14_03505): DNA mismatch repair endonuclease MutL [K03572]
  mutH (GII14_06550): DNA mismatch repair endonuclease MutH [K03573]
  GII14_05720: AAA family ATPase [K03657; EC 5.6.2.4]
  uvrD (GII14_19155): DNA helicase II [K03657; EC 5.6.2.4]
  sbcB (GII14_12510): exodeoxyribonuclease I [K01141; EC 3.1.11.1]
  xseA (GII14_08450): exodeoxyribonuclease VII large subunit [K03601; EC 3.1.11.6]
  xseB (GII14_15325): exodeoxyribonuclease VII small subunit [K03602; EC 3.1.11.6]
  recJ (GII14_03965): single-stranded-DNA-specific exonuclease RecJ [K07462; EC 3.1.-.-]
  ssb (GII14_02385): single-stranded DNA-binding protein [K03111]
  ssb (GII14_05650): single-stranded DNA-binding protein [K03111]
  dnaE (GII14_15380): DNA polymerase III subunit alpha [K02337; EC 2.7.7.7]
  dnaN (GII14_00010): DNA polymerase III subunit beta [K02338; EC 2.7.7.7]
  GII14_14385: DNA polymerase III subunit gamma/tau [K02343; EC 2.7.7.7]
  holA (GII14_16730): DNA polymerase III subunit delta [K02340; EC 2.7.7.7]
  holB (GII14_13130): DNA polymerase III subunit delta' [K02341; EC 2.7.7.7]
  GII14_05370: DNA polymerase III subunit epsilon [K02342; EC 2.7.7.7]
  dnaQ (GII14_11985): DNA polymerase III subunit epsilon [K02342; EC 2.7.7.7]
  GII14_13500: 3'-5' exonuclease [K02342; EC 2.7.7.7]
  GII14_16895: DNA polymerase III subunit chi [K02339; EC 2.7.7.7]
  ligA (GII14_13550): NAD-dependent DNA ligase LigA [K01972; EC 6.5.1.2]
  GII14_01355: Dam family site-specific DNA-(adenine-N6)-methyltransferase [K06223; EC 2.1.1.72]
